Organism: Tribolium castaneum. Proteins placed by automatic annotation (unreviewed entries).

Sub-pathway: L-glutamate from 2-oxoglutarate and L-glutamine (NAD(+) route)
Step 1 of 1: glutamate synthase (NADH) (EC 1.4.1.14). Genes: AUGUSTUS-3.0.2_13000 (TcasGA2_TC013000, D6WK43)
  2 L-glutamate + NAD(+) = L-glutamine + 2-oxoglutarate + NADH + H(+) [RHEA:13753]

Pathway: L-glutamate biosynthesis via GLT pathway (amino-acid biosynthesis) in Tribolium castaneum.
